KLK3: predicted functional interactions
Reactome functional interaction network. Organism: Homo sapiens.

KLK3 has a predicted functional interaction (classifier score) with KLK1 (0.90), KLK2 (0.89), PRTN3 (0.92).